Pathway: Two-component system - Bulleidia sp. zg-1006
KEGG pathway bull02020
Organism: Bulleidia sp. zg-1006 (Prokaryotes > Bacteria > other Bacillota > Bulleidia)
Genes are placed on KEGG's reference pathway by orthology. The organism may not use every step.
Class: Environmental Information Processing > Signal transduction

Two-component signal transduction systems enable bacteria to sense, respond, and adapt to changes in their environment or in their intracellular state. Each two-component system consists of a sensor protein-histidine kinase (HK) and a response regulator (RR). In the prototypical two-component pathway, the sensor HK phosphorylates its own conserved His residue in response to a signal(s) in the environment. Subsequently, the phosphoryl group of HK is transferred onto a specific Asp residue on the RR. The activated RR can then effect changes in cellular physiology, often by regulating gene expression. Two-component pathways thus often enable cells to sense and respond to stimuli by inducing changes in transcription.

## Interactions and regulation (reference wiring, genes placed by orthology)
* Key: -> activation, -| inhibition, => induced expression, =| repressed expression, --- binding, -+- dissociation, ..> indirect effect, -/- lost interaction, ... state change.
* JOS54_05735 [cssS] -> JOS54_05740 [cssR] (phosphorylation)
* JOS54_05740 [cssR] => JOS54_01870 [degP]
* Bacitracin is linked to the complex of JOS54_07010 [braE] + JOS54_07015 [braD] (relation type not given)
* JOS54_05200 [yesM] -> JOS54_05195 [yesN] (phosphorylation)

## Genes
* JOS54_05735: HAMP domain-containing histidine kinase [K07650; EC 2.7.13.3]
* JOS54_05740: response regulator transcription factor [K07770]
* JOS54_01870: trypsin-like peptidase domain-containing protein [K04771; EC 3.4.21.107]
* JOS54_05900: hypothetical protein [K02405]
* JOS54_03710: response regulator transcription factor [K07775]
* dnaA (JOS54_00005): chromosomal replication initiator protein DnaA [K02313]
* JOS54_07010: FtsX-like permease family protein [K19084]
* JOS54_07015: ABC transporter ATP-binding protein [K19083]
* JOS54_06315: M15 family metallopeptidase [K07260; EC 3.4.17.14]
* JOS54_07760: M15 family metallopeptidase [K07260; EC 3.4.17.14]
* JOS54_07830: M15 family metallopeptidase [K07260; EC 3.4.17.14]
* JOS54_01230: M15 family metallopeptidase [K07260; EC 3.4.17.14]
* JOS54_00675: HAMP domain-containing histidine kinase [K18986; EC 2.7.13.3]
* JOS54_05200: histidine kinase [K07718; EC 2.7.13.3]
* JOS54_05195: response regulator [K07720]
